A KEGG organism pathway
Organism: Neisseria dentiae (Prokaryotes > Bacteria > Betaproteobacteria > Neisseria)
Genes are placed on KEGG's reference pathway by orthology. The organism may not use every step.

Reactions:
- L-Glutamate => L-Glutamyl 5-phosphate. ATP + L-Glutamate <=> ADP + L-Glutamyl 5-phosphate (R00239, EC 2.7.2.11). Catalysed by glutamate 5-kinase: H3L92_12300.
- L-Glutamyl 5-phosphate => L-Glutamate 5-semialdehyde. L-Glutamate 5-semialdehyde + Orthophosphate + NADP+ <=> L-Glutamyl 5-phosphate + NADPH + H+ (R03313, EC 1.2.1.41). Catalysed by glutamate-5-semialdehyde dehydrogenase: H3L92_05675.

Name of this pathway: Carbapenem biosynthesis - Neisseria dentiae
KEGG pathway ndn00332
Class: Metabolism > Biosynthesis of other secondary metabolites
